Abl1
Organism: Rattus norvegicus (translated from human by orthology)
Evidence: text mining, prediction, high-throughput screens or automatic expansion of pathway diagrams; not curated as such by hand
Identifier: E9PT20

Text-mined or predicted regulation:
- Gsk3b acts on Abl1 [NetworKIN; PMID 17570479]
- Hp acts on Abl1 [Sparser; PMID 30704478]
- Insr acts on Abl1 [NetworKIN; PMID 17570479]
- Mapk8 acts on Abl1 [NetworKIN; PMID 17570479]
- Plk1 acts on Abl1 [Sparser; PMID 20679239]
- A0A8I6AJP7 induces transcription of Abl1 [ExTRI; PMID 14656881, 20237505, 24753251]
- Myc (Myc proto-oncogene protein) induces transcription of Abl1 [ExTRI; PMID 19602047, 21400515, 23029531]
- Egr1 induces transcription of Abl1 [ExTRI, PAZAR, DoRothEA confidence D; PMID 11316810, 20690147]
- Jun (Transcription factor Jun) induces transcription of Abl1 [ENCODE-proximal, ExTRI; PMID 15145216, 9746785]
- Tp53 (Cellular tumor antigen p53) induces transcription of Abl1 [ExTRI, PAZAR, DoRothEA confidence D; PMID 7651743, 9037071]
- A6HC66 induces transcription of Abl1 [ExTRI; PMID 12393646]
- A6HIJ2 induces transcription of Abl1 [ExTRI; PMID 21690296]
- A6HJ62 induces transcription of Abl1 [ExTRI; PMID 24753251]
- A6KEH5 induces transcription of Abl1 [ExTRI; PMID 11734654]
- Bcl6 induces transcription of Abl1 [ExTRI; PMID 19268365]
- Cux1 induces transcription of Abl1 [ExTRI; PMID 16291747]
- Esr1 induces transcription of Abl1 [ExTRI; PMID 20101225]
- Gfi1 induces transcription of Abl1 [ExTRI; PMID 21570500]
- Hhex induces transcription of Abl1 [ExTRI; PMID 22874537]
- Hr induces transcription of Abl1 [ExTRI; PMID 11734654]
- Kat5 induces transcription of Abl1 [ExTRI; PMID 23444400]
- Pax5 induces transcription of Abl1 [ExTRI; PMID 22858985]
- Rela induces transcription of Abl1 [ExTRI; PMID 9393872]
- Runx1 induces transcription of Abl1 [ExTRI, PAZAR, DoRothEA confidence D; PMID 19229297]
- Satb1 induces transcription of Abl1 [ExTRI; PMID 22998183]
- Sp1 (Transcription factor Sp1) induces transcription of Abl1 [ExTRI; PMID 7678251]
- Spi1 induces transcription of Abl1 [ExTRI; PMID 7678251]
- Tfap2a induces transcription of Abl1 [ExTRI; PMID 7678251]
- Zfp263 regulates transcription of Abl1 [ENCODE-proximal, PAZAR, DoRothEA confidence D; PMID 19887448]
- Transcription factors without a cited paper, each regulates transcription of Abl1: A0A0G2K7Q3, A6HRJ3, Arid2, Gata1, Hbp1, Maff, Nr2f2, Tbp, Thap1, Zhx2, Znf143 [ReMap, DoRothEA confidence D]; A0A8I5ZMQ8, A6IHU9, E2f4, Fos, Gata3, Hnf4a, Mitf, Tfap2c [PAZAR, DoRothEA confidence D]; A6J8V5, A6JMJ5, A6JNT8, A6KBX3, A6KID6, Atf3, Bdp1, Brf2, Ep300, Fosl1, Gtf2f1, Irf1, Nelfe, Nr2c2, Nrf1, Nrif1, Rad21, Sirt6, Smc3, Trim28, Usf2, Xrcc4 [ENCODE-proximal]; A6KC47, Ets1 [PAZAR, ReMap, DoRothEA confidence B]; Gata2 [ENCODE-proximal, PAZAR, DoRothEA confidence D]; Mafg, Twist1 [ARACNe-GTEx, ReMap, DoRothEA confidence C]; Setdb1 [ENCODE-proximal, ReMap, DoRothEA confidence D]